A KEGG organism pathway
Organism: Azospira inquinata (Prokaryotes > Bacteria > Betaproteobacteria > Azospira)
Derived from the reference map by orthology, which does not show that the pathway is active here.
Only part of this genome's gene assignments is listed here.

## Reactions
- Benzoyl phosphate => Benzoate. Benzoyl phosphate + H2O <=> Benzoate + Orthophosphate (R01421, EC 3.6.1.7). Catalysed by acylphosphatase: Azoinq_04925.
- Phenol => 4-Hydroxybenzoate. 4-Hydroxybenzoate <=> Phenol + CO2 (R01238, EC 4.1.1.61). Catalysed by flavin prenyltransferase: Azoinq_07765.
- Crotonoyl-CoA => (S)-3-Hydroxybutanoyl-CoA. (S)-3-Hydroxybutanoyl-CoA <=> Crotonoyl-CoA + H2O (R03026, EC 4.2.1.17). Catalysed by enoyl-CoA hydratase: Azoinq_04450.

The pathway described above: Aminobenzoate degradation - Azospira inquinata
KEGG pathway aiq00627
Class: Metabolism > Xenobiotics biodegradation and metabolism
